Pyridoxine 5'-phosphate biosynthesis in Stenotrophomonas maltophilia K279a

Class: Cofactor biosynthesis. Proteins placed by automatic annotation (unreviewed entries).

Sub-pathway: pyridoxine 5'-phosphate from D-erythrose 4-phosphate
Step 5 of 5: pyridoxine 5'-phosphate synthase (EC 2.6.99.2). Genes: pdxJ (Smlt0015, B2FT93)
  3-amino-2-oxopropyl phosphate + 1-deoxy-D-xylulose 5-phosphate = pyridoxine 5'-phosphate + phosphate + 2 H2O + H(+) [RHEA:15265]
